Benzoate degradation - Limnobaculum zhutongyuii
KEGG pathway prag00362
Organism: Limnobaculum zhutongyuii (Prokaryotes > Bacteria > Enterobacteria > Limnobaculum)
Derived from the reference map by orthology, which does not show that the pathway is active here.
Class: Metabolism > Xenobiotics biodegradation and metabolism

[Reactions]
2-Hydroxymuconate <=> gamma-Oxalocrotonate (R03966, EC 5.3.2.6). Catalysed by 4-oxalocrotonate tautomerase: EKN56_09770.
3-Carboxy-cis,cis-muconate => 2-Carboxy-2,5-dihydro-5-oxofuran-2-acetate. 2-Carboxy-2,5-dihydro-5-oxofuran-2-acetate <=> 3-Carboxy-cis,cis-muconate (R03307, EC 5.5.1.2). Catalysed by 3-carboxy-cis,cis-muconate cycloisomerase: EKN56_03490.
2-Carboxy-2,5-dihydro-5-oxofuran-2-acetate <=> 2-Oxo-2,3-dihydrofuran-5-acetate. 2-Carboxy-2,5-dihydro-5-oxofuran-2-acetate <=> 2-Oxo-2,3-dihydrofuran-5-acetate + CO2 (R03470, EC 4.1.1.44). Catalysed by 4-carboxymuconolactone decarboxylase: EKN56_09645.
(S)-3-Hydroxybutanoyl-CoA => Acetoacetyl-CoA. (S)-3-Hydroxybutanoyl-CoA + NADP+ <=> Acetoacetyl-CoA + NADPH + H+ (R01976, EC 1.1.1.157). Catalysed by 3-hydroxybutyryl-CoA dehydrogenase: EKN56_03695.
Acetoacetyl-CoA => Acetyl-CoA. 2 Acetyl-CoA <=> CoA + Acetoacetyl-CoA (R00238, EC 2.3.1.9). Catalysed by acetyl-CoA C-acetyltransferase: EKN56_15035, EKN56_18045, EKN56_01460.
3-Hydroxybenzoate => 2,5-Dihydroxybenzoate. 3-Hydroxybenzoate + Oxygen + NADH + H+ <=> 2,5-Dihydroxybenzoate + NAD+ + H2O (R02589, EC 1.14.13.24). Catalysed by 3-hydroxybenzoate 6-monooxygenase: EKN56_19220.
